Organism: Brassica rapa. Proteins placed by automatic annotation (unreviewed entries).

Sub-pathway: (R)-pantoate from 3-methyl-2-oxobutanoate
Step 1 of 2: 3-methyl-2-oxobutanoate hydroxymethyltransferase (EC 2.1.2.11). Genes: Bra007612 (M4CTR8), Bra003453 (A0A397YMH8), BRAPAZ1V2_A09P66210.2 (A0A3P5YQV7)
  (6R)-5,10-methylene-5,6,7,8-tetrahydrofolate + 3-methyl-2-oxobutanoate + H2O = 2-dehydropantoate + (6S)-5,6,7,8-tetrahydrofolate [RHEA:11824]

Sub-pathway: (R)-pantothenate from (R)-pantoate and beta-alanine
Step 1 of 1: pantoate--beta-alanine ligase (AMP-forming) (EC 6.3.2.1). Genes: Bra037457 (M4F8P5), BRAPAZ1V2_A06P46480.2 (A0A8D9DFJ7)
  (R)-pantoate + beta-alanine + ATP = (R)-pantothenate + AMP + diphosphate + H(+) [RHEA:10912]

Not placed at a step:
Other members. Genes: BRAPAZ1V2_A07P27380.2 (A0A8D9HT26)

Pathway: (R)-pantothenate biosynthesis (cofactor biosynthesis) in Brassica rapa.
